Folate biosynthesis - Carettochelys insculpta (pitted-shelled turtle)
KEGG pathway ciz00790
Organism: Carettochelys insculpta (pitted-shelled turtle) (Eukaryotes > Animals > Reptiles > Testudines)
The steps and any description are KEGG's general ones. This genome's genes are matched to them by orthology.
Only part of this genome's gene assignments is listed here.
Class: Metabolism > Metabolism of cofactors and vitamins

Tetrahydrobiopterin biosynthesis, GTP => BH4 (module M00842, complete in this genome)
1) GTP => Formamidopyrimidine nucleoside triphosphate. GTP + H2O <=> Formamidopyrimidine nucleoside triphosphate (R00428, EC 3.5.4.16). Catalysed by GTP cyclohydrolase IA: 142010963, GCH1 (142015225).
2) Formamidopyrimidine nucleoside triphosphate => 2,5-Diaminopyrimidine nucleoside triphosphate. Formamidopyrimidine nucleoside triphosphate + H2O <=> 2,5-Diaminopyrimidine nucleoside triphosphate + Formate (R05046, EC 3.5.4.16). Catalysed by GTP cyclohydrolase IA: 142010963, GCH1.
3) 2,5-Diaminopyrimidine nucleoside triphosphate <=> 2,5-Diamino-6-(5'-triphosphoryl-3',4'-trihydroxy-2'-oxopentyl)-amino-4-oxopyrimidine (R05048, EC 3.5.4.16). Catalysed by GTP cyclohydrolase IA: 142010963, GCH1.
4) 2,5-Diamino-6-(5'-triphosphoryl-3',4'-trihydroxy-2'-oxopentyl)-amino-4-oxopyrimidine => 7,8-Dihydroneopterin 3'-triphosphate. 7,8-Dihydroneopterin 3'-triphosphate + H2O <=> 2,5-Diamino-6-(5'-triphosphoryl-3',4'-trihydroxy-2'-oxopentyl)-amino-4-oxopyrimidine (R04639, EC 3.5.4.16). Catalysed by GTP cyclohydrolase IA: 142010963, GCH1.
5) 7,8-Dihydroneopterin 3'-triphosphate => 6-Pyruvoyltetrahydropterin. 7,8-Dihydroneopterin 3'-triphosphate <=> 6-Pyruvoyltetrahydropterin + Triphosphate (R04286, EC 4.2.3.12). Catalysed by 6-pyruvoyltetrahydropterin/6-carboxytetrahydropterin synthase: 142001461, PTS (142001462), 142001632.
6) 6-Pyruvoyltetrahydropterin => Tetrahydrobiopterin. Tetrahydrobiopterin + 2 NADP+ <=> 6-Pyruvoyltetrahydropterin + 2 NADPH + 2 H+ (R08208, EC 1.1.1.153). Catalysed by sepiapterin reductase: SPR (142011917), 142024436.

Molybdenum cofactor biosynthesis, GTP => molybdenum cofactor (module M00880, complete in this genome)
1) GTP => (8S)-3',8-Cyclo-7,8-dihydroguanosine 5'-triphosphate. GTP + S-Adenosyl-L-methionine + Reduced acceptor <=> (8S)-3',8-Cyclo-7,8-dihydroguanosine 5'-triphosphate + 5'-Deoxyadenosine + L-Methionine + Acceptor (R09394, EC 4.1.99.22). Catalysed by GTP 3',8-cyclase / cyclic pyranopterin monophosphate synthase: MOCS1 (142011027).
2) (8S)-3',8-Cyclo-7,8-dihydroguanosine 5'-triphosphate => Precursor Z. (8S)-3',8-Cyclo-7,8-dihydroguanosine 5'-triphosphate + H2O <=> Precursor Z + Diphosphate (R11372, EC 4.6.1.17). Catalysed by GTP 3',8-cyclase / cyclic pyranopterin monophosphate synthase: MOCS1.
3) Precursor Z => Molybdopterin. Precursor Z + 2 Thiocarboxy-[sulfur-carrier protein] <=> Molybdopterin + 2 Sulfur-carrier protein (R09395, EC 2.8.1.12). Catalysed by molybdopterin synthase catalytic subunit: 142013771.
4) Molybdopterin => Adenylated molybdopterin. ATP + Molybdopterin <=> Diphosphate + Adenylated molybdopterin (R09726, EC 2.7.7.75). Catalysed by gephyrin: GPHN (142015405).
5) Adenylated molybdopterin => Molybdoenzyme molybdenum cofactor. Adenylated molybdopterin + Molybdate <=> Molybdoenzyme molybdenum cofactor + AMP + H2O (R09735, EC 2.10.1.1). Catalysed by gephyrin: GPHN.

Tetrahydrofolate biosynthesis, GTP => THF (module M00126, partly present)
1) GTP => Formamidopyrimidine nucleoside triphosphate. Reaction R00428 (142010963, GCH1), as in step 1 of module M00842.
2) Formamidopyrimidine nucleoside triphosphate => 2,5-Diaminopyrimidine nucleoside triphosphate. Reaction R05046 (142010963, GCH1), as in step 2 of module M00842.
3) 2,5-Diaminopyrimidine nucleoside triphosphate => 2,5-Diamino-6-(5'-triphosphoryl-3',4'-trihydroxy-2'-oxopentyl)-amino-4-oxopyrimidine. Reaction R05048 (142010963, GCH1), as in step 3 of module M00842.
4) 2,5-Diamino-6-(5'-triphosphoryl-3',4'-trihydroxy-2'-oxopentyl)-amino-4-oxopyrimidine => 7,8-Dihydroneopterin 3'-triphosphate. Reaction R04639 (142010963, GCH1), as in step 4 of module M00842.
5) 7,8-Dihydroneopterin 3'-triphosphate => Dihydroneopterin phosphate. Reaction R04638.
6) Dihydroneopterin phosphate => 7,8-Dihydroneopterin. Reaction R04621.
Alternative to steps 5-6: 7,8-Dihydroneopterin 3'-triphosphate => 7,8-Dihydroneopterin. 7,8-Dihydroneopterin 3'-triphosphate + 3 H2O <=> 7,8-Dihydroneopterin + 3 Orthophosphate (R04620, EC 3.1.3.1). Catalysed by alkaline phosphatase: ALPL (142000981), 142018225, 142018663.
7) 7,8-Dihydroneopterin => 6-(Hydroxymethyl)-7,8-dihydropterin. Reaction R03504.
8) 6-(Hydroxymethyl)-7,8-dihydropterin => 6-Hydroxymethyl-7,8-dihydropterin diphosphate. Reaction R03503.
9) From the product of step 7: 6-(Hydroxymethyl)-7,8-dihydropterin => Dihydropteroate. Reaction R03066.
10) From the product of step 8: 6-Hydroxymethyl-7,8-dihydropterin diphosphate => Dihydropteroate. Reaction R03067.
11) Dihydropteroate => Dihydrofolate. ATP + Dihydropteroate + L-Glutamate <=> ADP + Orthophosphate + Dihydrofolate (R02237, EC 6.3.2.17). Catalysed by folylpolyglutamate synthase: FPGS (142024101).
12) Dihydrofolate <=> Tetrahydrofolate. Tetrahydrofolate + NAD+ <=> Dihydrofolate + NADH + H+ (R00936, EC 1.5.1.3). Catalysed by dihydrofolate reductase: DHFR (142013142). Alternatively: Tetrahydrofolate + NADP+ <=> Dihydrofolate + NADPH + H+ (R00939, EC 1.5.1.3). Catalysed by dihydrofolate reductase: DHFR.

Further reactions
7,8-Dihydroneopterin 3'-triphosphate => 6-Carboxy-5,6,7,8-tetrahydropterin. 7,8-Dihydroneopterin 3'-triphosphate + H2O <=> 6-Carboxy-5,6,7,8-tetrahydropterin + Acetaldehyde + Triphosphate (R09959, EC 4.1.2.50). Catalysed by 6-pyruvoyltetrahydropterin/6-carboxytetrahydropterin synthase: 142001461, PTS, 142001632.
Dihydrofolate <=> Folate. Dihydrofolate + NAD+ <=> Folate + NADH + H+ (R02235, EC 1.5.1.3). Catalysed by dihydrofolate reductase: DHFR.
Folate => Tetrahydrofolate. Tetrahydrofolate + 2 NAD+ <=> Folate + 2 NADH + 2 H+ (R00937, EC 1.5.1.3). Catalysed by dihydrofolate reductase: DHFR.
Tetrahydrofolate <=> THF-L-glutamate. ATP + Tetrahydrofolate + L-Glutamate <=> ADP + Orthophosphate + THF-L-glutamate (R00942, EC 6.3.2.17). Catalysed by folylpolyglutamate synthase: FPGS.
Folate => Tetrahydrofolate. Tetrahydrofolate + 2 NADP+ <=> Folate + 2 NADPH + 2 H+ (R00940, EC 1.5.1.3). Catalysed by dihydrofolate reductase: DHFR.
Dihydrofolate <=> Folate. Dihydrofolate + NADP+ <=> Folate + NADPH + H+ (R02236, EC 1.5.1.3). Catalysed by dihydrofolate reductase: DHFR.
6-Pyruvoyltetrahydropterin => 6-Lactoyl-5,6,7,8-tetrahydropterin. 6-Lactoyl-5,6,7,8-tetrahydropterin + NADP+ <=> 6-Pyruvoyltetrahydropterin + NADPH + H+ (R04285, EC 1.1.1.184, 1.1.1.21). Catalysed by aldehyde reductase: 142007199, 142007200, 142019008; carbonyl reductase 1: 142006921, 142014203.
6-Lactoyl-5,6,7,8-tetrahydropterin => Tetrahydrobiopterin. Tetrahydrobiopterin + NADP+ <=> 6-Lactoyl-5,6,7,8-tetrahydropterin + NADPH + H+ (R01813, EC 1.1.1.153). Catalysed by sepiapterin reductase: SPR, 142024436.
Tetrahydrobiopterin => 4a-Hydroxytetrahydrobiopterin. L-Phenylalanine + Tetrahydrobiopterin + Oxygen <=> L-Tyrosine + 4a-Hydroxytetrahydrobiopterin (R07211, EC 1.14.16.1). Catalysed by phenylalanine-4-hydroxylase: PAH (142017046).
4a-Hydroxytetrahydrobiopterin => Dihydrobiopterin. 4a-Hydroxytetrahydrobiopterin <=> Dihydrobiopterin + H2O (R04734, EC 4.2.1.96). Catalysed by 4a-hydroxytetrahydrobiopterin dehydratase: PCBD1 (142016100), PCBD2 (142021278).
Dihydrobiopterin <=> Tetrahydrobiopterin. Dihydrobiopterin + NADH + H+ <=> Tetrahydrobiopterin + NAD+ (R01793, EC 1.5.1.34). Catalysed by dihydropteridine reductase: QDPR (142011991).
Tetrahydrobiopterin => 4a-Hydroxytetrahydrobiopterin. L-Tyrosine + Tetrahydrobiopterin + Oxygen <=> 3,4-Dihydroxy-L-phenylalanine + 4a-Hydroxytetrahydrobiopterin (R07212, EC 1.14.16.2). Catalysed by tyrosine 3-monooxygenase: TH (142013984), 142020058.
Tetrahydrobiopterin => 4a-Hydroxytetrahydrobiopterin. L-Tryptophan + Tetrahydrobiopterin + Oxygen <=> 5-Hydroxy-L-tryptophan + 4a-Hydroxytetrahydrobiopterin (R07213, EC 1.14.16.4). Catalysed by tryptophan 5-monooxygenase: TPH2 (142007402), TPH1 (142015501).
Dihydrobiopterin <=> Tetrahydrobiopterin. Dihydrobiopterin + NADPH + H+ <=> Tetrahydrobiopterin + NADP+ (R01794, EC 1.5.1.34). Catalysed by dihydropteridine reductase: QDPR.
7,8-Dihydrobiopterin => Tetrahydrobiopterin. Tetrahydrobiopterin + NADP+ <=> 7,8-Dihydrobiopterin + NADPH + H+ (R11765, EC 1.5.1.3). Catalysed by dihydrofolate reductase: DHFR.
Sepiapterin => 7,8-Dihydrobiopterin. 7,8-Dihydrobiopterin + NADP+ <=> Sepiapterin + NADPH + H+ (R02975, EC 1.1.1.153, 1.1.1.184). Catalysed by sepiapterin reductase: SPR, 142024436; carbonyl reductase 1: 142006921, 142014203.
6-Pyruvoyltetrahydropterin => 6-(1'-Hydroxy-2'-oxopropyl)-tetrahydropterin. 6-(1'-Hydroxy-2'-oxopropyl)-tetrahydropterin + NADP+ <=> 6-Pyruvoyltetrahydropterin + NADPH + H+ (R11763, EC 1.1.1.153, 1.1.1.213). Catalysed by sepiapterin reductase: SPR, 142024436; aldo-keto reductase family 1 member C3: 142007201.
6-(1'-Hydroxy-2'-oxopropyl)-tetrahydropterin => Tetrahydrobiopterin. Tetrahydrobiopterin + NADP+ <=> 6-(1'-Hydroxy-2'-oxopropyl)-tetrahydropterin + NADPH + H+ (R11764, EC 1.1.1.21). Catalysed by aldehyde reductase: 142007199, 142007200, 142019008.
Molybdoenzyme molybdenum cofactor => Thio-molybdenum cofactor. Molybdoenzyme molybdenum cofactor + L-Cysteine + Reduced acceptor + H+ <=> Thio-molybdenum cofactor + L-Alanine + H2O + Acceptor (R11583, EC 2.8.1.9). Catalysed by molybdenum cofactor sulfurtransferase: MOCOS (142009637).
THF-polyglutamate <=> THF-polyglutamate. ATP + THF-polyglutamate(n) + L-Glutamate <=> ADP + Orthophosphate + THF-polyglutamate(n+1) (R04241, EC 6.3.2.17). Catalysed by folylpolyglutamate synthase: FPGS.
THF-polyglutamate => Tetrahydrofolate. THF-polyglutamate + (n-1) H2O <=> Tetrahydrofolate + (n-1) L-Glutamate (R04242, EC 3.4.19.9). Catalysed by gamma-glutamyl hydrolase: GGH (142009308).

Modules complete in this genome
Tetrahydrobiopterin biosynthesis, GTP => BH4 (M00842)
Molybdenum cofactor biosynthesis, GTP => molybdenum cofactor (M00880)
